Pathway: Butanoate metabolism - Polaribacter reichenbachii
KEGG pathway prn00650
Organism: Polaribacter reichenbachii (Prokaryotes > Bacteria > Bacteroidota > Polaribacter)
Genes are placed on KEGG's reference pathway by orthology. The organism may not use every step.
Only part of this genome's gene assignments is listed here.
Class: Metabolism > Carbohydrate metabolism

[Reactions]
* Acetyl-CoA <=> Acetoacetyl-CoA. 2 Acetyl-CoA <=> CoA + Acetoacetyl-CoA (R00238, EC 2.3.1.9). Catalysed by acetyl-CoA C-acetyltransferase: BW723_10615.
* (S)-3-Hydroxy-3-methylglutaryl-CoA => Acetoacetate + Acetyl-CoA. (S)-3-Hydroxy-3-methylglutaryl-CoA <=> Acetyl-CoA + Acetoacetate (R01360, EC 4.1.3.4). Catalysed by hydroxymethylglutaryl-CoA lyase: BW723_13445.
* Succinate semialdehyde => Succinate. Succinate semialdehyde + NAD+ + H2O <=> Succinate + NADH + H+ (R00713, EC 1.2.1.16). Catalysed by succinate-semialdehyde dehydrogenase / glutarate-semialdehyde dehydrogenase: BW723_09850.
* Succinate semialdehyde => Succinate. Succinate semialdehyde + NADP+ + H2O <=> Succinate + NADPH + H+ (R00714, EC 1.2.1.16, 1.2.1.79). Catalysed by succinate-semialdehyde dehydrogenase / glutarate-semialdehyde dehydrogenase: BW723_09850.
* Succinate <=> Fumarate. Quinone + Succinate <=> Hydroquinone + Fumarate (R02164, EC 1.3.5.1). Catalysed by succinate dehydrogenase flavoprotein subunit: sdhA (BW723_05630); succinate dehydrogenase iron-sulfur subunit: BW723_05635; succinate dehydrogenase cytochrome b subunit: BW723_05625.
* Pyruvate => Acetyl-CoA. Acetyl-CoA + Formate <=> CoA + Pyruvate (R00212, EC 2.3.1.54). Catalysed by formate C-acetyltransferase: BW723_03305.
* Pyruvate => (S)-2-Acetolactate. (S)-2-Acetolactate + CO2 <=> 2 Pyruvate (R00226, EC 2.2.1.6). Catalysed by acetolactate synthase I/II/III large subunit: BW723_07140, BW723_09855; acetolactate synthase I/III small subunit: BW723_07145.
* Crotonoyl-CoA => Butanoyl-CoA. Butanoyl-CoA + NAD+ <=> Crotonoyl-CoA + NADH + H+ (R01171, EC 1.3.1.44). Catalysed by enoyl-[acyl-carrier protein] reductase / trans-2-enoyl-CoA reductase (NAD+): BW723_16970.
* Crotonoyl-CoA <=> (S)-3-Hydroxybutanoyl-CoA. (S)-3-Hydroxybutanoyl-CoA <=> Crotonoyl-CoA + H2O (R03026, EC 4.2.1.150). Catalysed by short-chain-enoyl-CoA hydratase: BW723_06535.
* (S)-3-Hydroxybutanoyl-CoA <=> Acetoacetyl-CoA. (S)-3-Hydroxybutanoyl-CoA + NAD+ <=> Acetoacetyl-CoA + NADH + H+ (R01975, EC 1.1.1.35). Catalysed by 3-hydroxyacyl-CoA dehydrogenase: BW723_00225.
* (S)-3-Hydroxybutanoyl-CoA <=> Acetoacetyl-CoA. (S)-3-Hydroxybutanoyl-CoA + NADP+ <=> Acetoacetyl-CoA + NADPH + H+ (R01976, EC 1.1.1.157). Catalysed by 3-hydroxybutyryl-CoA dehydrogenase: BW723_13480.
